Phenylalanine, tyrosine and tryptophan biosynthesis - Sodalis endosymbiont of Henestaris halophilus
KEGG pathway seny00400
Organism: Sodalis endosymbiont of Henestaris halophilus (Prokaryotes > Bacteria > Enterobacteria > Sodalis)
Projected from a reference pathway through KEGG orthologs, so not all of it need apply to this organism.
Only part of this genome's gene assignments is listed here.
Class: Metabolism > Amino acid metabolism

Shikimate pathway, phosphoenolpyruvate + erythrose-4P => chorismate (module M00022, complete in this genome):
(1) Phosphoenolpyruvate + D-Erythrose 4-phosphate => 2-Dehydro-3-deoxy-D-arabino-heptonate 7-phosphate. Phosphoenolpyruvate + D-Erythrose 4-phosphate + H2O <=> 2-Dehydro-3-deoxy-D-arabino-heptonate 7-phosphate + Orthophosphate (R01826, EC 2.5.1.54). Catalysed by 3-deoxy-7-phosphoheptulonate synthase: aroF (HBA_0643).
(2) 2-Dehydro-3-deoxy-D-arabino-heptonate 7-phosphate => 3-Dehydroquinate. 2-Dehydro-3-deoxy-D-arabino-heptonate 7-phosphate <=> 3-Dehydroquinate + Orthophosphate (R03083, EC 4.2.3.4). Catalysed by 3-dehydroquinate synthase: aroB (HBA_0107).
(3) 3-Dehydroquinate <=> 3-Dehydroshikimate. 3-Dehydroquinate <=> 3-Dehydroshikimate + H2O (R03084, EC 4.2.1.10). Catalysed by 3-dehydroquinate dehydratase II: aroQ (HBA_0252).
(4) 3-Dehydroshikimate <=> Shikimate. Shikimate + NADP+ <=> 3-Dehydroshikimate + NADPH + H+ (R02413, EC 1.1.1.25). Catalysed by shikimate dehydrogenase: aroE (HBA_0184).
(5) Shikimate => Shikimate 3-phosphate. ATP + Shikimate <=> ADP + Shikimate 3-phosphate (R02412, EC 2.7.1.71). Catalysed by shikimate kinase: aroK (HBA_0108).
(6) Shikimate 3-phosphate <=> 5-O-(1-Carboxyvinyl)-3-phosphoshikimate. Phosphoenolpyruvate + Shikimate 3-phosphate <=> Orthophosphate + 5-O-(1-Carboxyvinyl)-3-phosphoshikimate (R03460, EC 2.5.1.19). Catalysed by 3-phosphoshikimate 1-carboxyvinyltransferase: aroA (HBA_0922).
(7) 5-O-(1-Carboxyvinyl)-3-phosphoshikimate => Chorismate. 5-O-(1-Carboxyvinyl)-3-phosphoshikimate <=> Chorismate + Orthophosphate (R01714, EC 4.2.3.5). Catalysed by chorismate synthase: aroC (HBA_0617).

Tyrosine biosynthesis, chorismate => HPP => tyrosine (module M00025, complete in this genome):
(1) Chorismate <=> Prephenate (R01715, EC 5.4.99.5). Catalysed by chorismate mutase / prephenate dehydrogenase: tyrA (HBA_0642).
(2) Prephenate <=> 3-(4-Hydroxyphenyl)pyruvate. Prephenate + NAD+ <=> 3-(4-Hydroxyphenyl)pyruvate + CO2 + NADH + H+ (R01728, EC 1.3.1.12). Catalysed by chorismate mutase / prephenate dehydrogenase: tyrA.
(3) 3-(4-Hydroxyphenyl)pyruvate <=> L-Tyrosine. L-Tyrosine + 2-Oxoglutarate <=> 3-(4-Hydroxyphenyl)pyruvate + L-Glutamate (R00734, EC 2.6.1.57). Catalysed by aromatic-amino-acid transaminase: tyrB (HBA_0206).

Further reactions:
- Phenylpyruvate <=> L-Phenylalanine. L-Phenylalanine + 2-Oxoglutarate <=> Phenylpyruvate + L-Glutamate (R00694, EC 2.6.1.57). Catalysed by aromatic-amino-acid transaminase: tyrB.
- Prephenate => L-Arogenate. Oxaloacetate + L-Arogenate <=> L-Aspartate + Prephenate (R01731, EC 2.6.1.57). Catalysed by aromatic-amino-acid transaminase: tyrB.

Modules complete in this genome:
- Shikimate pathway, phosphoenolpyruvate + erythrose-4P => chorismate (M00022)
- Tyrosine biosynthesis, chorismate => HPP => tyrosine (M00025)
